UDP-α-D-xylose biosynthesis

Organism: Malus domestica
Source: MdomesticaCyc enzyme list, placed on PMN pathways by enzyme name (computationally predicted pathway/genome database)

Reaction steps:
[UDP-α-D-glucuronate biosynthesis (from UDP-glucose)]
1. UDP-α-D-glucose + H2O + 2 NAD+ => UDP-α-D-glucuronate + 2 NADH + 3 H+ (EC 1.1.1.22; UGD-RXN)
   enzyme: UDP-glucose 6-dehydrogenase, encoded by MD05G1180800, MD06G1200200, MD07G1012200, MD13G1064400, MD14G1209700, MD15G1316900, MD16G1062900, MD00G1075000
2. UDP-α-D-glucuronate + H+ => UDP-α-D-xylose + CO2 (EC 4.1.1.35; UDP-GLUCURONATE-DECARBOXYLASE-RXN)
   enzyme: UDP-xylose synthase, encoded by MD01G1125200, MD03G1096800, MD03G1131500, MD03G1131900, MD03G1161900, MD03G1288200, MD04G1118200, MD04G1191000, MD07G1194900, MD11G1143300, MD11G1154500, MD11G1215900, MD11G1309900, MD12G1133600, MD12G1203600, MD15G1378000, MD16G1167000, MD16G1216600, MD16G1216800, MD00G1128000

Genes (28): MD05G1180800, MD06G1200200, MD07G1012200, MD13G1064400, MD14G1209700, MD15G1316900, MD16G1062900, MD00G1075000, MD01G1125200, MD03G1096800, MD03G1131500, MD03G1131900, MD03G1161900, MD03G1288200, MD04G1118200, MD04G1191000, MD07G1194900, MD11G1143300, MD11G1154500, MD11G1215900, MD11G1309900, MD12G1133600, MD12G1203600, MD15G1378000, MD16G1167000, MD16G1216600, MD16G1216800, MD00G1128000

Identifier: PWY-4821
Synonyms: UDP-xylose biosynthesis; UDP-D-xylose biosynthesis
Pathway class: UDP-sugar Biosynthesis
Part of: UDP-sugars interconversion
Sub-pathways: UDP-α-D-glucuronate biosynthesis (from UDP-glucose)
Linked pathways: UDP-α-D-glucose -> UDP-α-D-glucose biosynthesis I
Evidence in the reference record: computational

Summary (from the reference record of this pathway):
General Information: UDP-xylose (UDP-Xyl) is a nucleotide sugar involved in the synthesis of diverse plant cell wall hemicellulose (xyloglucan, xylan) and minor plant metabolites. Moreover, UDP-Xyl is required for the synthesis of glycoproteins, animal proteoglycans and fungal polysaccharides (for review see [PMID 12481102]). This Pathway in Plants: In plants, the biosynthesis of UDP-Xyl occurs both in the cytosol and in membrane-bound compartments. The major biosynthesis route occurs through the conversion of UDP-glucose (UDP-Glc). This conversion involves two enzymatic steps: the oxidation of UDP-Glc to UDP-glucuronate (UDP-GlcA) by a UDP-Glc dehydrogenase and the subsequent decarboxylation to UDP-Xyl by a UDP-GlcA decarboxylase. Regulation of these enzymes is important in understanding the partitioning of carbon into hemicellulose away from starch, sucrose and cellulose, which are irreversible processes. Biochemical evidence suggests that the timing of expression of UDP-Glc dehydrogenase and to some extent that of UDP-GlcA decarboxylase may control the flux of carbon into hemicellulose in vascular differentiating tissues. Key Notes on the Enzymes: In plants, two different types of UDP-Glc dehydrogenases have been identified so far: the first type, exemplified by the UDP-Glc dehydrogenase isolated from soybean nodules [PMID 8938413], has a unique catalytic activity towards UDP-Glc (EC 1.1.1.22); the second type exemplified by the mammalian-like tobacco dehydrogenase [PMID 15821883] has dual dehydrogenase activities towards UDP-Glc (EC 1.1.1.22) and ethanol (EC 1.1.1.1). Similarly, biochemical analysis of UDP-glucuronate decarboxylases suggests that this enzyme may come in different forms [PMID 15821883].
